Menaquinone biosynthesis in Xenorhabdus nematophila ATCC 19061

Class: Quinol/quinone metabolism. Proteins placed by automatic annotation (unreviewed entries).

Sub-pathway: menaquinol from 1,4-dihydroxy-2-naphthoate
Step 1 of 2: 1,4-dihydroxy-2-naphthoate polyprenyltransferase (EC 2.5.1.74). Genes: menA (XNC1_0218, D3VH21)
  an all-trans-polyprenyl diphosphate + 1,4-dihydroxy-2-naphthoate + H(+) = a 2-demethylmenaquinol + CO2 + diphosphate [RHEA:26478]
Step 2 of 2: demethylmenaquinone methyltransferase (EC 2.1.1.163); 2-methoxy-6-polyprenyl-1,4-benzoquinol methylase (EC 2.1.1.201). Genes: ubiE (XNC1_3886, D3VBS5)
  a 2-demethylmenaquinol + S-adenosyl-L-methionine = a menaquinol + S-adenosyl-L-homocysteine + H(+) [RHEA:42640]
  a 2-methoxy-6-(all-trans-polyprenyl)benzene-1,4-diol + S-adenosyl-L-methionine = a 5-methoxy-2-methyl-3-(all-trans-polyprenyl)benzene-1,4-diol + S-adenosyl-L-homocysteine + H(+) [RHEA:28286]

Not placed at a step:
Member: o-succinylbenzoate synthase (EC 4.2.1.113). Genes: menC (XNC1_2848, D3VJ45)
  (1R,6R)-6-hydroxy-2-succinyl-cyclohexa-2,4-diene-1-carboxylate = 2-succinylbenzoate + H2O [RHEA:10196]
Member: isochorismate synthase (EC 5.4.4.2). Genes: menF (XNC1_2842, D3VJ39)
  chorismate = isochorismate [RHEA:18985]
Member: 2-succinyl-5-enolpyruvyl-6-hydroxy-3-cyclohexene-1-carboxylic-acid synthase (EC 2.2.1.9). Genes: menD (XNC1_2845, D3VJ42)
  isochorismate + 2-oxoglutarate + H(+) = 5-enolpyruvoyl-6-hydroxy-2-succinyl-cyclohex-3-ene-1-carboxylate + CO2 [RHEA:25593]
Member: 2-succinyl-6-hydroxy-2,4-cyclohexadiene-1-carboxylate synthase (EC 4.2.99.20). Genes: yfbB (XNC1_2846, D3VJ43)
  5-enolpyruvoyl-6-hydroxy-2-succinyl-cyclohex-3-ene-1-carboxylate = (1R,6R)-6-hydroxy-2-succinyl-cyclohexa-2,4-diene-1-carboxylate + pyruvate [RHEA:25597]
Member: 1,4-dihydroxy-2-naphthoyl-CoA synthase (EC 4.1.3.36). Genes: menB (XNC1_2847, D3VJ44)
  2-succinylbenzoyl-CoA + H(+) = 1,4-dihydroxy-2-naphthoyl-CoA + H2O [RHEA:26562]
